Heme O biosynthesis in Nocardioides panzhihuensis

Class: Porphyrin-containing compound metabolism. Proteins placed by automatic annotation (unreviewed entries).

Sub-pathway: heme O from protoheme
Step 1 of 1: heme o synthase (EC 2.5.1.141). Genes: ctaB (BJ988_002571, A0A7Z0DM59)
  heme b + (2E,6E)-farnesyl diphosphate + H2O = Fe(II)-heme o + diphosphate [RHEA:28070]
